One subsystem of EMBL GEMs Wohlfahrtiimonas chitiniclastica BM Y, a genome-scale metabolic model of Wohlfahrtiimonas chitiniclastica BM Y: 30 reactions and 18 genes.
The model file names no subsystems; reactions are grouped by the subsystem or pathway that their identifiers have in BiGG, VMH, KEGG or MetaCyc, so a group may be only a fragment of its pathway.

reaction | equation | compartment | EC | gene rule | PMID
Acetaldehyde reversible transport | Acetaldehyde [extracellular space] <-> Acetaldehyde [cytosol] | several | - | none (spontaneous) | -
Adenine transport in via proton symport | Adenine [extracellular space] + H+ [extracellular space] -> Adenine [cytosol] + H+ [cytosol] | several | - | B9T10_RS06075 [WP_008316340_1] | -
2 oxoglutarate reversible transport via symport | 2-Oxoglutarate [extracellular space] + H+ [extracellular space] <-> 2-Oxoglutarate [cytosol] + H+ [cytosol] | several | - | B9T10_RS07765 [WP_008316631_1] | -
L alanine reversible transport via proton symport | L-Alanine [extracellular space] + H+ [extracellular space] <-> L-Alanine [cytosol] + H+ [cytosol] | several | - | WP_063455046.1 | -
Benzoate transport (diffusion) | Benzoate [extracellular space] <-> Benzoate [cytosol] | several | - | none (spontaneous) | -
Choline transport via proton symport | Choline [extracellular space] + H+ [extracellular space] <-> Choline [cytosol] + H+ [cytosol] | several | - | WP_008314447.1 | -
CO2 transporter via diffusion | CO2 [extracellular space] <-> CO2 [cytosol] | several | - | none (spontaneous) | -
Glyceraldehyde facilitated diffusion | D-Glyceraldehyde [extracellular space] <-> D-Glyceraldehyde [cytosol] | several | - | WP_063455222.1 | -
Glycerol transport via channel | Glycerol [cytosol] <-> Glycerol [extracellular space] | several | - | WP_063455222.1 | -
Guanine reversible transport via proton symport | Guanine [extracellular space] + H+ [extracellular space] -> Guanine [cytosol] + H+ [cytosol] | several | - | B9T10_RS06075 [WP_008316340_1] | -
H2O transport via diffusion | H2O [extracellular space] <-> H2O [cytosol] | several | - | none (spontaneous) | -
H2St | Hydrogen sulfide [extracellular space] <-> Hydrogen sulfide [cytosol] | several | - | none (spontaneous) | -
Potassium reversible transport  via proton symport | H+ [extracellular space] + Potassium [extracellular space] -> H+ [cytosol] + Potassium [cytosol] | several | - | B9T10_RS06350 [WP_008315883_1] | -
Nicotinic acid transport | Nicotinate [extracellular space] -> Nicotinate [cytosol] | several | - | - | -
Sodium proton antiporter  HNA is 11 | Sodium [cytosol] + H+ [extracellular space] -> H+ [cytosol] + Sodium [extracellular space] | several | - | WP_008316461.1 or nhaC [WP_063455718_1] | -
Ammonia reversible transport | Ammonium [extracellular space] <-> Ammonium [cytosol] | several | - | none (spontaneous) | -
NMN permease | NMN [extracellular space] -> NMN [cytosol] | several | - | WP_063455542.1 | -
O2 transport  diffusion | O2 [extracellular space] <-> O2 [cytosol] | several | - | none (spontaneous) | -
Phosphate reversible transport via symport | H+ [extracellular space] + Phosphate [extracellular space] <-> H+ [cytosol] + Phosphate [cytosol] | several | - | B9T10_RS06895 [WP_008315732_1] | -
Pantothenate reversible transport via proton symport | H+ [extracellular space] + (R)-Pantothenate [extracellular space] <-> H+ [cytosol] + (R)-Pantothenate [cytosol] | several | - | WP_063455059.1 | -
L proline reversible transport via proton symport | H+ [extracellular space] + L-Proline [extracellular space] <-> H+ [cytosol] + L-Proline [cytosol] | several | - | WP_063455683.1 | -
Na+/Proline-L symporter | Sodium [extracellular space] + L-Proline [extracellular space] -> Sodium [cytosol] + L-Proline [cytosol] | several | - | WP_063455247.1 | -
L-serine via sodium symport | Sodium [extracellular space] + L-Serine [extracellular space] -> Sodium [cytosol] + L-Serine [cytosol] | several | - | sstT [WP_063455459_1] | -
SO4t4 2 | 2 Sodium [extracellular space] + Sulfate [extracellular space] -> 2 Sodium [cytosol] + Sulfate [cytosol] | several | - | B9T10_RS07355 [WP_063455653_1] | -
Spermidine transport out via proton antiport | Spermidine [cytosol] + H+ [extracellular space] -> H+ [cytosol] + Spermidine [extracellular space] | several | - | WP_006248867.1 | -
Succinate transport via proton symport | H+ [extracellular space] + Succinate [extracellular space] <-> H+ [cytosol] + Succinate [cytosol] | several | - | B9T10_RS07765 [WP_008316631_1] or WP_063454888.1 | -
Thiamine transport in via proton symport | H+ [extracellular space] + Thiamin [extracellular space] -> H+ [cytosol] + Thiamin [cytosol] | several | - | - | -
L-threonine  via sodium symport | Sodium [extracellular space] + L-Threonine [extracellular space] -> Sodium [cytosol] + L-Threonine [cytosol] | several | - | sstT [WP_063455459_1] | -
Uracil transport via facilated diffusion | Uracil [extracellular space] <-> Uracil [cytosol] | several | - | B9T10_RS01330 [WP_063454871_1] | -
Urea transport via facilitate diffusion | Urea [extracellular space] <-> Urea [cytosol] | several | - | WP_063455222.1 | -

Subsystem: Transport, extracellular